# Predicted complex ACTA2-ACTB-ACTBL2-LRRC20 and others
Organism: Homo sapiens
Complex Portal accession: CPX-24509

Components:
POTEI (POTE ankyrin domain family member I, UniProt P0CG38)
ACTB (Actin, cytoplasmic 1, UniProt P60709)
ACTA2 (Actin, aortic smooth muscle, UniProt P62736)
ACTBL2 (Beta-actin-like protein 2, UniProt Q562R1)
LRRC20 (Leucine-rich repeat-containing protein 20, UniProt Q8TCA0)

hu.MAP: huMAP3_08529.1
Evidence: machine learning method evidence used in automatic assertion (ECO:0008004)